MapMan bin: RNA processing > RNA modification > mRNA methylation > adenosine N6-methylation > adenosine N6-methyltransferase complex > component MTB
Species: Zea mays
Database: MapMan bin assignment (PLAZA 5.0)
Identifier: 16.5.8.1.1.2
Parent bin: RNA processing > RNA modification > mRNA methylation > adenosine N6-methylation > adenosine N6-methyltransferase complex

Genes assigned to this bin (1):
- LOC109942741 (N6-adenosine-methyltransferase non-catalytic subunit MTB)
